Organism: Sphingomonas chungangi. Proteins placed by automatic annotation (unreviewed entries).

Member: alpha,alpha-trehalose-phosphate synthase (UDP-forming) (EC 2.4.1.15). Genes: otsA (HZF05_18575, A0A838LB73)
  D-glucose 6-phosphate + UDP-alpha-D-glucose = alpha,alpha-trehalose 6-phosphate + UDP + H(+) [RHEA:18889]
Member: trehalose-phosphatase (EC 3.1.3.12). Genes: otsB (HZF05_18565, A0A838LB51)
  alpha,alpha-trehalose 6-phosphate + H2O = alpha,alpha-trehalose + phosphate [RHEA:23420]
Other members. Genes: treZ (HZF05_10075, A0A838L4L2)

Pathway: trehalose biosynthesis (glycan biosynthesis) in Sphingomonas chungangi.
